Protein homeostasis > protein quality control > ER Quality Control (ERQC) machinery > BiP chaperone system > ERdj3B-BiP-SDF2 chaperone complex > component SDF2
Marchantia polymorpha, MapMan bin assignment (MapMan store resource 538)

Identifier: 19.1.1.2.1.3
Parent bin: Protein homeostasis > protein quality control > ER Quality Control (ERQC) machinery > BiP chaperone system > ERdj3B-BiP-SDF2 chaperone complex

Genes assigned to this bin (1):
- mapoly0146s0027
